Biotin biosynthesis in Flavobacterium cerinum

Class: Cofactor biosynthesis. Proteins placed by automatic annotation (unreviewed entries).

Sub-pathway: 7,8-diaminononanoate from 8-amino-7-oxononanoate (SAM route)
Step 1 of 1: adenosylmethionine--8-amino-7-oxononanoate transaminase (EC 2.6.1.62). Genes: bioA (EPI11_10045, A0A3S3U0B0)
  (8S)-8-amino-7-oxononanoate + S-adenosyl-L-methionine = S-adenosyl-4-methylsulfanyl-2-oxobutanoate + (7R,8S)-7,8-diammoniononanoate [RHEA:16861]

Sub-pathway: biotin from 7,8-diaminononanoate
Step 1 of 2: dethiobiotin synthase (EC 6.3.3.3). Genes: bioD (EPI11_10050, A0A444HAG4)
  (7R,8S)-7,8-diammoniononanoate + CO2 + ATP = (4R,5S)-dethiobiotin + ADP + phosphate + 3 H(+) [RHEA:15805]
Step 2 of 2: biotin synthase (EC 2.8.1.6). Genes: bioB (EPI11_18760, A0A3S3TUR7)
  (4R,5S)-dethiobiotin + (sulfur carrier)-SH + 2 reduced [2Fe-2S]-[ferredoxin] + 2 S-adenosyl-L-methionine = (sulfur carrier)-H + biotin + 2 5'-deoxyadenosine + 2 L-methionine + 2 oxidized [2Fe-2S]-[ferredoxin] [RHEA:22060]
